# Retinol metabolism - Cyphomyrmex costatus
KEGG pathway ccoa00830
Organism: Cyphomyrmex costatus (Eukaryotes > Animals > Insects > Hymenoptera)
The steps and any description are KEGG's general ones. This genome's genes are matched to them by orthology.
Only part of this genome's gene assignments is listed here.
Class: Metabolism > Metabolism of cofactors and vitamins

[Reactions]
Retinoate => all-trans-Retinoyl-beta-glucuronide. Retinoate + UDP-glucuronate <=> all-trans-Retinoyl-beta-glucuronide + UDP (R02902, EC 2.4.1.17). Catalysed by glucuronosyltransferase: 108772854, 108781317.
11-cis-Retinol => 11-cis-Retinyl palmitate. Palmitoyl-CoA + 11-cis-Retinol <=> CoA + 11-cis-Retinyl palmitate (R08381, EC 2.3.1.76). Catalysed by diacylglycerol O-acyltransferase 1: mdy (108783072).
9-cis-Retinol <=> 9-cis-Retinal. 9-cis-Retinol + NADP+ <=> 9-cis-Retinal + NADPH + H+ (R08383, EC 1.1.1.-). Catalysed by dehydrogenase/reductase SDR family member 4: Dhrs4 (108772466).
Retinol <=> Retinal. Retinol + NAD+ <=> Retinal + NADH + H+ (R02124, EC 1.1.1.1). Catalysed by S-(hydroxymethyl)glutathione dehydrogenase / alcohol dehydrogenase: Fdh (108774479).
Retinol => Retinyl ester. Acyl-CoA + Retinol <=> CoA + Retinyl ester (R02366, EC 2.3.1.76). Catalysed by diacylglycerol O-acyltransferase 1: mdy.
Retinol <=> Retinyl palmitate. Palmitoyl-CoA + Retinol <=> CoA + Retinyl palmitate (R02367, EC 2.3.1.76). Catalysed by diacylglycerol O-acyltransferase 1: mdy.
Retinol <=> Retinal. Retinol + NADP+ <=> Retinal + NADPH + H+ (R08379, EC 1.1.1.300). Catalysed by dehydrogenase/reductase SDR family member 4: Dhrs4; retinol dehydrogenase 13: 108778277.
